# Streptomyces sp. AHU1

Carbohydrate-active enzymes of this genome, by CAZy family (locus or protein name [GenBank protein]).
Taxonomy ID: 3377215
Lineage: cellular organisms; Bacteria; Bacillati; Actinomycetota; Actinomycetes; Kitasatosporales; Streptomycetaceae; Streptomyces; unclassified Streptomyces
Glycoside Hydrolases (GH) in 159 proteins; GlycosylTransferases (GT) in 75 proteins; Polysaccharide Lyases (PL) in 6 proteins; Carbohydrate Esterases (CE) in 16 proteins; Auxiliary Activitys (AA) in 4 proteins; Carbohydrate-Binding Modules (CBM) in 81 proteins

GH1 (3): ACICHK_15765 [XKS74862.1]; ACICHK_06465 [XKS73148.1]; ACICHK_14325 [XKS74600.1]
GH2 (3): ACICHK_39885 [XKS79868.1]; ACICHK_04870 [XKS72849.1]; ACICHK_30730 [XKS77602.1]
GH2+CBM42 (1): ACICHK_39865 [XKS79246.1]
GH3 (8): ACICHK_26465 [XKS76812.1]; ACICHK_03765 [XKS72639.1]; ACICHK_03080 [XKS72509.1]; ACICHK_13790 [XKS74500.1]; ACICHK_36130 [XKS78583.1]; ACICHK_23960 [XKS76350.1]; ACICHK_15560 [XKS74824.1]; ACICHK_28765 [XKS77237.1]
GH4 (3): ACICHK_06280 [XKS73113.1]; ACICHK_32570 [XKS77933.1]; ACICHK_15080 [XKS74736.1]
GH5 (3): ACICHK_04495 [XKS72776.1]; ACICHK_06125 [XKS73084.1]; ACICHK_03040 [XKS72502.1]
GH5+CBM2 (1): ACICHK_00995 [XKS72134.1]
GH6 (2): ACICHK_30885 (fragment) [XKS77631.1]; ACICHK_27375 [XKS76984.1]
GH6+CBM3 (1): ACICHK_00990 [XKS72133.1]
GH10+CBM2 (1): ACICHK_23985 [XKS76355.1]
GH11+CBM2 (1): ACICHK_09790 [XKS73763.1]
GH12 (1): ACICHK_28795 [XKS77243.1]
GH13 (12): ACICHK_36220 [XKS78598.1]; ACICHK_11265 [XKS74031.1]; ACICHK_12840 [XKS74324.1]; ACICHK_36215 (TreS) [XKS78597.1]; ACICHK_42670 [XKS80125.1]; ACICHK_27530 [XKS77009.1]; ACICHK_30485 (TreY) [XKS77554.1]; ACICHK_12855 [XKS74326.1]; ACICHK_32740 [XKS77966.1]; ACICHK_34990 [XKS78372.1]; ACICHK_27525 (TreS) [XKS77008.1]; ACICHK_04455 [XKS72768.1]
GH13+CBM41+CBM41+CBM48+GH13 (1): ACICHK_12835 (PulA) [XKS79572.1]
GH15 (8): ACICHK_05225 [XKS72915.1]; ACICHK_10335 [XKS79540.1]; ACICHK_35580 [XKS79816.1]; ACICHK_31225 [XKS77697.1]; ACICHK_05880 [XKS79506.1]; ACICHK_31795 [XKS77798.1]; ACICHK_10670 [XKS73921.1]; ACICHK_38230 [XKS78962.1]
GH16 (4): ACICHK_36650 [XKS78672.1]; ACICHK_03160 [XKS72524.1]; ACICHK_07230 [XKS79518.1]; ACICHK_07200 [XKS73288.1]
GH16+CBM13 (2): ACICHK_05165 [XKS72903.1]; ACICHK_06430 [XKS73141.1]
GH16+CBM13+CBM13 (1): ACICHK_04230 [XKS72725.1]
GH16+CBM6 (1): ACICHK_32540 [XKS77929.1]
GH18 (1): ACICHK_23095 [XKS76188.1]
GH18+CBM13 (1): ACICHK_42345 [XKS80068.1]
GH18+CBM5 (1): ACICHK_05210 [XKS72912.1]
GH20 (3): ACICHK_16310 [XKS74958.1]; ACICHK_15690 [XKS74849.1]; ACICHK_24720 [XKS76491.1]
GH23 (2): ACICHK_23335 [XKS76233.1]; ACICHK_19160 [XKS75487.1]
GH25 (3): ACICHK_27645 [XKS77031.1]; ACICHK_26710 [XKS76859.1]; ACICHK_13950 [XKS74531.1]
GH26 (1): ACICHK_21655 [XKS75928.1]
GH27+CBM51 (1): ACICHK_04115 [XKS72702.1]
GH30 (1): ACICHK_15980 [XKS74899.1]
GH30+CBM13 (1): ACICHK_28025 [XKS77103.1]
GH31 (3): ACICHK_08235 [XKS73482.1]; ACICHK_28800 [XKS77244.1]; ACICHK_16455 (YicI) [XKS74985.1]
GH33 (3): ACICHK_14285 [XKS74593.1]; ACICHK_13005 [XKS74355.1]; ACICHK_32240 [XKS77875.1]
GH35 (1): ACICHK_13880 [XKS74517.1]
GH38 (1): ACICHK_30825 [XKS77620.1]
GH42 (2): ACICHK_34835 [XKS78346.1]; ACICHK_28785 [XKS77241.1]
GH43+CBM91 (1): ACICHK_10960 [XKS73976.1]
GH46 (2): ACICHK_31075 [XKS77668.1]; ACICHK_11815 [XKS74133.1]
GH51 (1): ACICHK_13885 [XKS74518.1]
GH54+CBM13+CBM13 (1): ACICHK_37295 [XKS78790.1]
GH54+CBM42 (1): ACICHK_13230 [XKS74392.1]
GH55 (1): ACICHK_36115 [XKS78580.1]
GH63 (1): ACICHK_14135 [XKS74565.1]
GH64 (2): ACICHK_36090 [XKS79824.1]; ACICHK_05160 [XKS72902.1]
GH64+CBM6 (1): ACICHK_04825 [XKS72840.1]
GH65 (3): ACICHK_35825 [XKS78525.1]; ACICHK_01415 [XKS72209.1]; ACICHK_05950 [XKS73053.1]
GH74+CBM2 (1): ACICHK_32190 [XKS77866.1]
GH75 (2): ACICHK_32215 [XKS77871.1]; ACICHK_35155 [XKS78403.1]
GH76 (1): ACICHK_01880 [XKS72293.1]
GH77 (1): ACICHK_15000 (MalQ) [XKS74722.1]
GH84+CBM32 (1): ACICHK_15010 [XKS74724.1]
GH87 (1): ACICHK_03875 [XKS72656.1]
GH92 (3): ACICHK_30110 [XKS77482.1]; ACICHK_30105 [XKS77481.1]; ACICHK_06960 [XKS73243.1]
GH92+CBM13 (1): ACICHK_37795 [XKS78879.1]
GH92+CBM6+CBM6+CBM6 (1): ACICHK_03025 [XKS72499.1]
GH95 (1): ACICHK_28790 [XKS77242.1]
GH114 (2): ACICHK_06255 [XKS73108.1]; ACICHK_02095 [XKS72330.1]
GH135 (2): ACICHK_12620 [XKS74285.1]; ACICHK_05725 [XKS73013.1]
GH141+CBM32+CBM32 (1): ACICHK_42025 [XKS80025.1]
GH154 (1): ACICHK_30670 [XKS77590.1]
GH158+CBM32 (1): ACICHK_36125 [XKS78582.1]
GH171 (1): ACICHK_09905 [XKS73784.1]
GH176 (2): ACICHK_14140 [XKS74566.1]; ACICHK_29325 [XKS79750.1]
GH178 (1): ACICHK_13305 [XKS74405.1]
GH184 (1): ACICHK_25940 [XKS76716.1]
GHnc (7): ACICHK_03840 [XKS72650.1]; ACICHK_10490 [XKS73888.1]; ACICHK_11625 [XKS74100.1]; ACICHK_15390 [XKS74791.1]; ACICHK_00260 [XKS72002.1]; ACICHK_26160 [XKS76756.1]; ACICHK_17475 [XKS75168.1]
GHnc+CBM50 (3): ACICHK_10215 [XKS73841.1]; ACICHK_06985 [XKS73248.1]; ACICHK_17140 [XKS75106.1]
GT1 (6): ACICHK_41410 [XKS79925.1]; ACICHK_07070 [XKS73263.1]; ACICHK_40695 (fragment) [XKS79385.1]; ACICHK_40685 (fragment) [XKS79384.1]; ACICHK_38995 [XKS79102.1]; ACICHK_06110 [XKS79511.1]
GT2 (22): ACICHK_14675 [XKS74665.1]; ACICHK_18300 [XKS75325.1]; ACICHK_34450 [XKS78280.1]; ACICHK_16575 [XKS79612.1]; ACICHK_16610 [XKS75010.1]; ACICHK_24790 [XKS76505.1]; ACICHK_16855 [XKS75054.1]; ACICHK_19700 [XKS75569.1]; ACICHK_27365 [XKS79725.1]; ACICHK_16540 [XKS74999.1]; ACICHK_07275 [XKS73298.1]; ACICHK_07180 [XKS73284.1]; ACICHK_21110 [XKS75828.1]; ACICHK_14635 [XKS74657.1]; ACICHK_25245 [XKS76588.1]; ACICHK_29755 [XKS77416.1]; ACICHK_07175 [XKS73283.1]; ACICHK_04985 [XKS72871.1]; ACICHK_07190 [XKS73286.1]; ACICHK_25255 [XKS76590.1]; ACICHK_16545 [XKS75000.1]; ACICHK_08410 [XKS73514.1]
GT4 (22): ACICHK_29830 [XKS77430.1]; ACICHK_18810 (MshA) [XKS75421.1]; ACICHK_26145 [XKS79714.1]; ACICHK_41405 [XKS79924.1]; ACICHK_12630 (PelF) [XKS74287.1]; ACICHK_06970 (GlgA) [XKS73245.1]; ACICHK_32455 [XKS77915.1]; ACICHK_41705 [XKS79972.1]; ACICHK_05700 (PelF) [XKS73008.1]; ACICHK_12405 [XKS74244.1]; ACICHK_15350 [XKS74784.1]; ACICHK_08355 [XKS73503.1]; ACICHK_08930 [XKS73611.1]; ACICHK_15375 [XKS74789.1]; ACICHK_00405 [XKS72031.1]; ACICHK_08350 [XKS73502.1]; ACICHK_13315 [XKS74407.1]; ACICHK_30185 [XKS77496.1]; ACICHK_29790 [XKS77422.1]; ACICHK_31665 [XKS77775.1]; ACICHK_10350 [XKS73866.1]; ACICHK_16605 [XKS75009.1]
GT20 (1): ACICHK_18600 [XKS75381.1]
GT28 (1): ACICHK_12140 (MurG) [XKS74196.1]
GT35 (1): ACICHK_27540 [XKS77011.1]
GT39 (1): ACICHK_17495 [XKS75172.1]
GT51 (5): ACICHK_16080 [XKS74915.1]; ACICHK_13635 [XKS74469.1]; ACICHK_21755 [XKS75945.1]; ACICHK_25560 [XKS76645.1]; ACICHK_20185 [XKS75657.1]
GT81 (1): ACICHK_18595 [XKS75380.1]
GT87 (2): ACICHK_34885 [XKS78355.1]; ACICHK_13430 [XKS74429.1]
GT119 (5): ACICHK_12145 (FtsW) [XKS74197.1]; ACICHK_14755 (RodA) [XKS74680.1]; ACICHK_26785 [XKS76874.1]; ACICHK_20435 [XKS75701.1]; ACICHK_39245 [XKS79147.1]
GTnc (5): ACICHK_41710 [XKS79973.1]; ACICHK_21970 [XKS75984.1]; ACICHK_10165 [XKS73833.1]; ACICHK_33100 [XKS78035.1]; ACICHK_16795 [XKS75043.1]
PL1 (2): ACICHK_05995 [XKS73060.1]; ACICHK_10945 [XKS73973.1]
PL3 (2): ACICHK_05990 [XKS73059.1]; ACICHK_10925 [XKS73969.1]
PL38 (1): ACICHK_08545 [XKS73541.1]
PL42 (1): ACICHK_06545 [XKS73164.1]
CE1 (1): ACICHK_03265 [XKS72542.1]
CE4 (2): ACICHK_06875 [XKS73227.1]; ACICHK_03055 [XKS79487.1]
CE4+CBM2 (1): ACICHK_09795 [XKS73764.1]
CE4+GT2 (3): ACICHK_21665 [XKS75930.1]; ACICHK_16415 [XKS79609.1]; ACICHK_23105 [XKS76190.1]
CE5 (1): ACICHK_02465 [XKS72398.1]
CE7 (1): ACICHK_35050 [XKS78383.1]
CE8 (1): ACICHK_10940 [XKS73972.1]
CE9 (1): ACICHK_18620 (NagA) [XKS75385.1]
CE12 (2): ACICHK_10950 [XKS73974.1]; ACICHK_30195 [XKS77498.1]
CE14 (3): ACICHK_38630 [XKS79036.1]; ACICHK_25880 (MshB) [XKS76705.1]; ACICHK_25225 (McA) [XKS76584.1]
AA10 (3): ACICHK_30425 [XKS77542.1]; ACICHK_15895 [XKS74885.1]; ACICHK_10110 [XKS73825.1]
AA10+CBM2 (1): ACICHK_30100 [XKS77480.1]
CBM2 (1): ACICHK_30775 [XKS77611.1]
CBM2+GH18 (2): ACICHK_27225 [XKS76959.1]; ACICHK_15770 [XKS74863.1]
CBM2+GH48 (1): ACICHK_32195 [XKS77867.1]
CBM2+GH5 (1): ACICHK_32200 [XKS77868.1]
CBM3+GHnc (1): ACICHK_04945 [XKS72863.1]
CBM6 (1): ACICHK_39210 [XKS79142.1]
CBM11+GH3 (1): ACICHK_28030 [XKS77104.1]
CBM12+CBM12+GH19 (1): ACICHK_03715 [XKS72629.1]
CBM13 (6): ACICHK_42340 [XKS80306.1]; ACICHK_05905 [XKS73045.1]; ACICHK_23070 [XKS76183.1]; ACICHK_42770 [XKS80144.1]; ACICHK_42420 [XKS80081.1]; ACICHK_04205 [XKS72720.1]
CBM13+GH55 (1): ACICHK_05900 [XKS73044.1]
CBM16+GH18 (3): ACICHK_28730 [XKS77230.1]; ACICHK_25400 [XKS79704.1]; ACICHK_32590 [XKS77937.1]
CBM20 (1): ACICHK_12850 (fragment) [XKS74325.1]
CBM25+CBM25+GH13 (1): ACICHK_34605 [XKS78309.1]
CBM32+CBM32+CBM32+CBM35+GH87 (1): ACICHK_38150 [XKS78946.1]
CBM32+CBM32+GH16 (1): ACICHK_39205 [XKS79141.1]
CBM32+CBM32+GH55 (1): ACICHK_05395 [XKS72948.1]
CBM35 (1): ACICHK_18635 [XKS75388.1]
CBM35+CBM35+GH31 (1): ACICHK_37745 [XKS79851.1]
CBM35+CBM35+GH8 (2): ACICHK_41280 [XKS79904.1]; ACICHK_00825 [XKS72103.1]
CBM35+GH18 (2): ACICHK_41275 [XKS79903.1]; ACICHK_00820 [XKS72102.1]
CBM42 (1): ACICHK_11140 [XKS74009.1]
CBM48+GH13 (5): ACICHK_27595 (GlgX) [XKS77022.1]; ACICHK_30460 (TreZ) [XKS77549.1]; ACICHK_30490 (GlgX) [XKS77555.1]; ACICHK_36205 (GlgB) [XKS79826.1]; ACICHK_27515 (GlgB) [XKS77006.1]
CBM50 (2): ACICHK_33185 [XKS78050.1]; ACICHK_03980 [XKS72676.1]
CBM50+CBM50 (1): ACICHK_00335 [XKS72017.1]
CBM50+GHnc (1): ACICHK_23230 [XKS76213.1]
CBM61+GH53 (1): ACICHK_34840 [XKS78347.1]
CBM63 (1): ACICHK_37000 [XKS78736.1]
CBM67+CBM67+CBMnc+GH78 (1): ACICHK_38805 [XKS79065.1]
CBMnc (6): ACICHK_37605 [XKS78847.1]; ACICHK_16995 [XKS75080.1]; ACICHK_06235 [XKS73105.1]; ACICHK_19305 [XKS75508.1]; ACICHK_01875 [XKS72292.1]; ACICHK_06775 [XKS73209.1]